Phenylacetate degradation in Amphritea atlantica

Class: Aromatic compound metabolism. Proteins placed by automatic annotation (unreviewed entries).

Member: phenylacetate--CoA ligase (EC 6.2.1.30). Genes: SAMN03080615_00129 (A0A1H9CTI1)
  2-phenylacetate + ATP + CoA = phenylacetyl-CoA + AMP + diphosphate [RHEA:20956]
